Polypeptide chain elongation in Salinomyces thailandicus

Class: Protein biosynthesis. Proteins placed by automatic annotation (unreviewed entries).

Member. Genes: B0A50_02736 (A0A4U0U530)
  ATP + H2O = ADP + phosphate + H(+) [RHEA:13065]
Other members. Genes: MEF1 (B0A50_01570, A0A4U0UCM3)
